Pathway: O-Antigen nucleotide sugar biosynthesis - Caulobacter inopinatus
KEGG pathway ciw00541
Organism: Caulobacter inopinatus (Prokaryotes > Bacteria > Alphaproteobacteria > Caulobacter)
Projected from a reference pathway through KEGG orthologs, so not all of it need apply to this organism.
Only part of this genome's gene assignments is listed here.
Class: Metabolism > Glycan biosynthesis and metabolism

## Reactions
D-Glucose 1-phosphate <=> UDP-glucose. UTP + D-Glucose 1-phosphate <=> Diphosphate + UDP-glucose (R00289, EC 2.7.7.9). Catalysed by UTP--glucose-1-phosphate uridylyltransferase: galU (ABOZ73_11550).
N-Acetyl-alpha-D-glucosamine 1-phosphate => UDP-N-acetyl-alpha-D-glucosamine. UTP + N-Acetyl-alpha-D-glucosamine 1-phosphate <=> Diphosphate + UDP-N-acetyl-alpha-D-glucosamine (R00416, EC 2.7.7.23). Catalysed by bifunctional UDP-N-acetylglucosamine pyrophosphorylase / glucosamine-1-phosphate N-acetyltransferase: glmU (ABOZ73_02225).
